Siroheme biosynthesis in Mucilaginibacter mali

Class: Porphyrin-containing compound metabolism. Proteins placed by automatic annotation (unreviewed entries).

Sub-pathway: sirohydrochlorin from precorrin-2
Step 1 of 1: precorrin-2 dehydrogenase (EC 1.3.1.76). Genes: HQ865_06695 (A0A7D4TN31)
  precorrin-2 + NAD(+) = sirohydrochlorin + NADH + 2 H(+) [RHEA:15613]
